One subsystem of EMBL GEMs Microtetraspora malaysiensis NBRC 100735, a genome-scale metabolic model of Microtetraspora malaysiensis NBRC 100735: 4 reactions and 2 genes.
The model file names no subsystems; reactions are grouped by the subsystem or pathway that their identifiers have in BiGG, VMH, KEGG or MetaCyc, so a group may be only a fragment of its pathway.

- Alpha-D-Galactose 1-phosphate + H+ + UTP <=> Diphosphate + UDPgalactose in the cytosol. Galactose 1 phosphate uridylyltransferase (EC 2.7.7.64), encoded by WP_067141033.1.
- H2O + Raffinose => D-Galactose + Sucrose in the cytosol. Raffinose galactohydrolase (EC 3.2.1.22), encoded by WP_067134591.1.
- H2O + Tryptophanyl-beta-D-glucuronide => D-Glucuronate + H+ + L-Tryptophan in the cytosol. Beta-glucuronidase (tryptophanyl), no gene assigned.
- L-Tryptophan + UDP-D-glucuronate <=> UDP + Tryptophanyl-beta-D-glucuronide in the cytosol. Glucuronosyltransferase (tryptophanyl), no gene assigned.

Subsystem: Galactose metabolism